Cell cycle organisation > mitosis and meiosis > metaphase to anaphase transition
Oropetium thomaeum, MapMan bin assignment (PLAZA 5.0)

Identifier: 13.3.3
Parent bin: Cell cycle organisation > mitosis and meiosis
Child terms with annotated genes: Cell cycle organisation > mitosis and meiosis > metaphase to anaphase transition > Anaphase-Promoting Complex/Cyclosome (APC/C)-dependent ubiquitination (19)

Cell cycle organisation > mitosis and meiosis > metaphase to anaphase transition > Anaphase-Promoting Complex/Cyclosome (APC/C)-dependent ubiquitination (19):
Ot_Chr10_g26129, Ot_Chr2_g17428, Ot_Chr4_g00634, Ot_Chr5_g02928, Ot_Chr1_g19339, Ot_Chr1_gn31646, Ot_Chr10_gn30230, Ot_Chr1_g21253, Ot_Chr6_g22767, Ot_Chr3_gn33544, Ot_Chr1_g02613, Ot_Chr1_gn30843, Ot_Chr7_gn38053, Ot_Chr1_g11242, Ot_Chr3_g09637, Ot_Chr6_g01582, Ot_Chr5_g05367, Ot_Chr5_g03769, Ot_Chr4_g01311
